Organism: Paraburkholderia graminis C4D1M. Proteins placed by automatic annotation (unreviewed entries).

Sub-pathway: L-seryl-tRNA(Sec) from L-serine and tRNA(Sec)
Step 1 of 1: serine--tRNA ligase (EC 6.1.1.11). Genes: serS (BgramDRAFT_1934, B1FY83)
  tRNA(Ser) + L-serine + ATP = L-seryl-tRNA(Ser) + AMP + diphosphate + H(+) [RHEA:12292]
  tRNA(Sec) + L-serine + ATP = L-seryl-tRNA(Sec) + AMP + diphosphate + H(+) [RHEA:42580]

Pathway: selenocysteinyl-tRNA(Sec) biosynthesis (aminoacyl-trna biosynthesis) in Paraburkholderia graminis C4D1M.
